Organism: Gloeobacter kilaueensis JS1. Proteins placed by automatic annotation (unreviewed entries).

Sub-pathway: FAD from FMN
Step 1 of 1: FAD synthase (EC 2.7.7.2); riboflavin kinase (EC 2.7.1.26). Genes: ribF (GKIL_2142, U5QHP5)
  FMN + ATP + H(+) = FAD + diphosphate [RHEA:17237]
  riboflavin + ATP = FMN + ADP + H(+) [RHEA:14357]

Pathway: FAD biosynthesis (cofactor biosynthesis) in Gloeobacter kilaueensis JS1.
